RNA biosynthesis > DNA-dependent RNA polymerase (Pol) complexes > Pol IV catalytic components > subunit 1
Capsicum annuum, MapMan bin assignment (PLAZA 5.0)

Identifier: 15.1.4.1
Parent bin: RNA biosynthesis > DNA-dependent RNA polymerase (Pol) complexes > Pol IV catalytic components

Genes assigned to this bin (2):
- CAN.G981.44
- CAN.G981.46
